Tricarboxylic acid cycle in Mycobacterium szulgai

Class: Carbohydrate metabolism. Proteins placed by automatic annotation (unreviewed entries).

Sub-pathway: succinyl-CoA from 2-oxoglutarate (dehydrogenase route)
Step 1 of 1: dihydrolipoyllysine-residue succinyltransferase (EC 2.3.1.61); oxoglutarate dehydrogenase (succinyl-transferring) (EC 1.2.4.2); 2-hydroxy-3-oxoadipate synthase (EC 2.2.1.5); 2-oxoglutarate decarboxylase (EC 4.1.1.71). Genes: kgd (AWC27_17725, A0A1X2FJS8)
  N(6)-[(R)-dihydrolipoyl]-L-lysyl-[protein] + succinyl-CoA = N(6)-[(R)-S(8)-succinyldihydrolipoyl]-L-lysyl-[protein] + CoA [RHEA:15213]
  N(6)-[(R)-lipoyl]-L-lysyl-[protein] + 2-oxoglutarate + H(+) = N(6)-[(R)-S(8)-succinyldihydrolipoyl]-L-lysyl-[protein] + CO2 [RHEA:12188]
  glyoxylate + 2-oxoglutarate + H(+) = 2-hydroxy-3-oxoadipate + CO2 [RHEA:14341]
  2-oxoglutarate + H(+) = succinate semialdehyde + CO2 [RHEA:10524]

Sub-pathway: succinate from succinyl-CoA (ligase route)
Step 1 of 1: succinate--CoA ligase (ADP-forming) (EC 6.2.1.5); succinate--CoA ligase (GDP-forming) (EC 6.2.1.4). Genes: sucD (AWC27_07160, A0A1X2E268), sucC (AWC27_07165, A0A1X2E280)
  succinate + ATP + CoA = succinyl-CoA + ADP + phosphate [RHEA:17661]
  GTP + succinate + CoA = succinyl-CoA + GDP + phosphate [RHEA:22120]

Sub-pathway: fumarate from succinate (eukaryal route)
Step 1 of 1: succinate dehydrogenase (EC 1.3.5.1). Genes: AWC27_01875 (A0A1X2EFL5)
  a quinone + succinate = fumarate + a quinol [RHEA:40523]

Sub-pathway: (S)-malate from fumarate
Step 1 of 1: fumarate hydratase (EC 4.2.1.2). Genes: aspA (AWC27_25725, A0A1X2EQ14)
  (S)-malate = fumarate + H2O [RHEA:12460]

Sub-pathway: oxaloacetate from (S)-malate (quinone route)
Step 1 of 1: malate dehydrogenase (quinone) (EC 1.1.5.4). Genes: mqo (AWC27_19130, A0A1X2FBI1)
  (S)-malate + a quinone = a quinol + oxaloacetate [RHEA:46012]

Sub-pathway: isocitrate from oxaloacetate
Step 1 of 2: citrate synthase (unknown stereospecificity) (EC 2.3.3.16); citrate (Si)-synthase (EC 2.3.3.1). Genes: AWC27_26155 (A0A1X2EP80)
  oxaloacetate + acetyl-CoA + H2O = citrate + CoA + H(+) [RHEA:16845]
Step 1 of 2: citrate synthase (unknown stereospecificity) (EC 2.3.3.16); citrate (Si)-synthase (EC 2.3.3.1); 2-methylcitrate synthase (EC 2.3.3.5). Genes: AWC27_02820 (A0A1X2EEG5)
  oxaloacetate + acetyl-CoA + H2O = citrate + CoA + H(+) [RHEA:16845]
  propanoyl-CoA + oxaloacetate + H2O = (2S,3S)-2-methylcitrate + CoA + H(+) [RHEA:23780]
Step 2 of 2: aconitate hydratase (EC 4.2.1.3); 2-methylisocitrate dehydratase (EC 4.2.1.99). Genes: acnA (AWC27_06035, A0A1X2E6I5)
  citrate = D-threo-isocitrate [RHEA:10336]
  (2S,3R)-3-hydroxybutane-1,2,3-tricarboxylate = 2-methyl-cis-aconitate + H2O [RHEA:17941]

Not placed at a step:
Other members. Genes: AWC27_26170 (A0A1X2EQ22)
